Organism: Homo sapiens

Components:
1. BRCA2 (Breast cancer type 2 susceptibility protein, UniProt P51587)
2. KIF11 (Kinesin-like protein KIF11, UniProt P52732)
3. MLF1 (Myeloid leukemia factor 1, UniProt P58340)
4. DNAJB8 (DnaJ homolog subfamily B member 8, UniProt Q8NHS0)

hu.MAP: huMAP3_09274.1
Evidence: machine learning method evidence used in automatic assertion (ECO:0008004)

Complex: Predicted complex BRCA2-DNAJB8-KIF11-MLF1
Complex Portal accession: CPX-15085